Organism: Oryza sativa ssp. japonica
Source: MapMan bin assignment (PLAZA 5.0)

Genes assigned to this bin (11):
LOC4334883 LOC4337546 LOC4336061 LOC4328384 LOC4348378 LOC4331986 LOC4343760 LOC4343520 OsFH9 LOC4347588 LOC4325107

MapMan bin: Cytoskeleton organisation > microfilament network > actin polymerisation > formin actin filament elongation factor activities > group-I formin
Identifier: 20.2.2.6.1
Parent bin: Cytoskeleton organisation > microfilament network > actin polymerisation > formin actin filament elongation factor activities
